Organism: Paracoccus halophilus. Proteins placed by automatic annotation (unreviewed entries).

Member: acyl phosphate:glycerol-3-phosphate acyltransferase (EC 2.3.1.275). Genes: plsY (IT41_05395, A0A099F6B1)
  an acyl phosphate + sn-glycerol 3-phosphate = a 1-acyl-sn-glycero-3-phosphate + phosphate [RHEA:34075]
Member: phosphate acyltransferase (EC 2.3.1.274). Genes: plsX (IT41_07940, A0A099F452)
  a fatty acyl-[ACP] + phosphate = an acyl phosphate + holo-[ACP] [RHEA:42292]

Pathway: phospholipid metabolism (lipid metabolism) in Paracoccus halophilus.
